CAB39: predicted functional interactions
Reactome functional interaction network. Organism: Homo sapiens.

- CAB39 has a predicted functional interaction (classifier score) with OXSR1 (0.91), STK24 (0.90), STK25 (0.89).